MapMan bin: Protein translocation > nucleus > nucleocytoplasmic transport > nuclear pore complex (NPC) > transmembrane ring > nucleoporin (GP210)
Species: Brassica napus
Database: MapMan bin assignment (PLAZA 5.0)
Identifier: 23.5.1.1.4.1
Parent bin: Protein translocation > nucleus > nucleocytoplasmic transport > nuclear pore complex (NPC) > transmembrane ring

Genes assigned to this bin (6):
- A02p14020
- A07p20280
- C02p22570
- C06p05800
- C06p05790
- C06p19070
